tRNA processing in Saccharina japonica
Subsystem of 16bestgem Saccharina japonica, a genome-scale metabolic model of Saccharina japonica. It holds 4 reactions and 18 genes.

1. 5'-exoribonuclease (misleading)
   a tRNA precursor with a 5' extension and a long 3' trailer + H2O -> a tRNA precursor with a 5' extension + a ribonucleoside 5'-monophosphate  (cytosol)
   Genes: SJ19616 and SJ19617 and SJ19618

2. RXN0-6480
   a tRNA precursor with a 5' extension + H2O -> an uncharged tRNA + a tRNA fragment  (cytosol)
   Genes: (SJ19585) or (SJ17442) or (SJ16938) or (SJ04162) or (SJ06336) or (SJ11313) or (SJ10036) or (SJ17384) or (SJ07712) or (SJ12219 and SJ12220) or (SJ12220) or (SJ11391) or (SJ06697) or (SJ12219) or (SJ10376) or (SJ17040)

3. RXN0-6479
   a tRNA precursor with a 5' extension and a long 3' trailer + H2O -> a tRNA precursor with a 5' extension and a short 3' extension + a nucleoside 5'-monophosphate  (cytosol)
   Genes: SJ19616 and SJ19617 and SJ19618

4. RNase P
   a tRNA precursor with a 5' extension and a short 3' extension + H2O -> a tRNA precursor with a short 3' extension + a tRNA fragment  (cytosol)
   Genes: (SJ17384) or (SJ06697) or (SJ19585) or (SJ10036) or (SJ11391) or (SJ17442) or (SJ06336) or (SJ07712) or (SJ12219 and SJ12220) or (SJ11313) or (SJ16938) or (SJ04162) or (SJ12220) or (SJ12219) or (SJ10376) or (SJ17040)

Genes: SJ17384, SJ06697, SJ19585, SJ10036, SJ11391, SJ17442, SJ06336, SJ07712, SJ12219, SJ12220, SJ11313, SJ16938, SJ04162, SJ10376, SJ17040, SJ19616, SJ19617, SJ19618